Organism: Lotus japonicus
Source: MapMan bin assignment (MapMan store resource 543)

Genes assigned to this bin (2):
- lotjagi2g1v0166600_lc
- lotjagi5g1v0196800

MapMan bin: Chromatin organisation > post-translational histone modification > histone acetylation > HD1-type histone deacetylase family > class-I histone deacetylase activities > SNL-HDA19 histone deacetylase complex > associated component HDC1
Identifier: 12.3.2.3.1.2.5
Parent bin: Chromatin organisation > post-translational histone modification > histone acetylation > HD1-type histone deacetylase family > class-I histone deacetylase activities > SNL-HDA19 histone deacetylase complex
